Purine and Pyrimidine Biosynthesis in Nitrosococcus oceani ATCC 19707
Subsystem of EMBL GEMs Nitrosococcus oceani ATCC 19707, a genome-scale metabolic model of Nitrosococcus oceani ATCC 19707. It holds 20 reactions and 22 genes.
The model file names no subsystems; reactions are grouped by the subsystem or pathway that their identifiers have in BiGG, VMH, KEGG or MetaCyc, so a group may be only a fragment of its pathway.

- L-Aspartate + GTP + IMP => N6-(1,2-Dicarboxyethyl)-AMP + GDP + 2 H+ + Phosphate in the cytosol. Adenylosuccinate synthase (EC 6.3.4.4), encoded by WP_004269198.1.
- N6-(1,2-Dicarboxyethyl)-AMP <=> AMP + Fumarate in the cytosol. Adenylsuccinate lyase (EC 4.3.2.2), encoded by WP_002810972.1.
- (S)-2-[5-Amino-1-(5-phospho-D-ribosyl)imidazole-4-carboxamido]succinate <=> 5-Amino-1-(5-Phospho-D-ribosyl)imidazole-4-carboxamide + Fumarate in the cytosol. Adenylosuccinate lyase (EC 4.3.2.2), encoded by WP_002810972.1.
- 10-Formyltetrahydrofolate + 5-Amino-1-(5-Phospho-D-ribosyl)imidazole-4-carboxamide <=> 5-Formamido-1-(5-phospho-D-ribosyl)imidazole-4-carboxamide + 5,6,7,8-Tetrahydrofolate in the cytosol. Phosphoribosylaminoimidazolecarboxamide formyltransferase (EC 2.1.2.3), encoded by WP_002811435.1.
- H2O + IMP <=> 5-Formamido-1-(5-phospho-D-ribosyl)imidazole-4-carboxamide in the cytosol. IMP cyclohydrolase (EC 3.5.4.10), encoded by WP_002811435.1.
- 10-Formyltetrahydrofolate + N1-(5-Phospho-D-ribosyl)glycinamide <=> N2-Formyl-N1-(5-phospho-D-ribosyl)glycinamide + H+ + 5,6,7,8-Tetrahydrofolate in the cytosol. Phosphoribosylglycinamide formyltransferase (EC 2.1.2.2), encoded by WP_002809893.1.
- ATP + N2-Formyl-N1-(5-phospho-D-ribosyl)glycinamide + L-Glutamine + H2O => ADP + 2-(Formamido)-N1-(5-phospho-D-ribosyl)acetamidine + L-Glutamate + H+ + Phosphate in the cytosol. Phosphoribosylformylglycinamidine synthase (EC 6.3.5.3), encoded by WP_002810352.1.
- ATP + 2-(Formamido)-N1-(5-phospho-D-ribosyl)acetamidine => ADP + 5-amino-1-(5-phospho-D-ribosyl)imidazole + 2 H+ + Phosphate in the cytosol. Phosphoribosylaminoimidazole synthase (EC 6.3.3.1), encoded by WP_002811198.1.
- L-Aspartate + Carbamoyl phosphate => N-Carbamoyl-L-aspartate + H+ + Phosphate in the cytosol. Aspartate carbamoyltransferase (EC 2.1.3.2), encoded by WP_002808586.1 or WP_002813207.1.
- (S)-Dihydroorotate + H2O <=> N-Carbamoyl-L-aspartate + H+ in the cytosol. Dihydroorotase (EC 3.5.2.3), encoded by WP_002813153.1 or WP_004269126.1.
- ATP + L-Glutamine + H2O + UTP => ADP + CTP + L-Glutamate + 2 H+ + Phosphate in the cytosol. CTP synthase (glutamine) (EC 6.3.4.2), encoded by WP_002810403.1.
- (S)-Dihydroorotate + Menaquinone 8 => Menaquinol 8 + Orotate in the cytosol. Dihydroorotic acid (menaquinone-8), encoded by WP_002813358.1 and WP_002814007.1.
- Orotidine 5'-phosphate + Diphosphate <=> Orotate + 5-Phospho-alpha-D-ribose 1-diphosphate in the cytosol. Orotate phosphoribosyltransferase (EC 2.4.2.10), encoded by WP_002812459.1.
- L-Glutamine + H2O + 5-Phospho-alpha-D-ribose 1-diphosphate => L-Glutamate + Diphosphate + 5-Phospho-beta-D-ribosylamine in the cytosol. Glutamine phosphoribosyldiphosphate amidotransferase (EC 2.4.2.14), encoded by WP_002810156.1.
- ATP + Glycine + 5-Phospho-beta-D-ribosylamine <=> ADP + N1-(5-Phospho-D-ribosyl)glycinamide + H+ + Phosphate in the cytosol. Phosphoribosylglycinamide synthase (EC 6.3.4.13), encoded by WP_011331071.1.
- H2O + IMP + NAD+ => H+ + NADH + Xanthosine 5'-phosphate in the cytosol. IMP dehydrogenase (EC 1.1.1.205), encoded by WP_002813342.1 or WP_036497576.1.
- ATP + Ammonium + Xanthosine 5'-phosphate => AMP + GMP + 2 H+ + Diphosphate in the cytosol. GMP synthase (EC 6.3.5.2), encoded by WP_002809245.1.
- ATP + L-Glutamine + H2O + Xanthosine 5'-phosphate => AMP + L-Glutamate + GMP + 2 H+ + Diphosphate in the cytosol. GMP synthase (EC 6.3.5.2), encoded by WP_002809245.1 or WP_002812022.1.
- H+ + Orotidine 5'-phosphate => CO2 + UMP in the cytosol. Orotidine-5'-phosphate decarboxylase (EC 4.1.1.23), encoded by WP_002810910.1.
- 5-amino-1-(5-phospho-D-ribosyl)imidazole-4-carboxylate + L-Aspartate + ATP => (S)-2-[5-Amino-1-(5-phospho-D-ribosyl)imidazole-4-carboxamido]succinate + ADP + H+ + Phosphate in the cytosol. Phosphoribosylaminoimidazolesuccinocarboxamide synthase (EC 6.3.2.6), encoded by WP_004269124.1.

Genes: WP_002810972.1, WP_004269198.1, WP_002811435.1, WP_002808586.1, WP_002813207.1, WP_002810403.1, WP_002813358.1, WP_002814007.1, WP_002813153.1, WP_004269126.1, WP_002809893.1, WP_002810156.1, WP_002809245.1, WP_002812022.1, WP_002813342.1, WP_036497576.1, WP_002810910.1, WP_002812459.1, WP_011331071.1, WP_002811198.1, WP_004269124.1, WP_002810352.1